beta-Alanine metabolism in Prevotella vespertina
Subsystem of 2608404.3 (emmamglass/ProbioticsAndWomensHealth), a genome-scale metabolic model of Prevotella vespertina. It holds 3 reactions and 3 genes.
The model file names no subsystems; reactions are grouped by the subsystem or pathway that their identifiers have in BiGG, VMH, KEGG or MetaCyc, so a group may be only a fragment of its pathway.
Gene identifiers with a prefix, such as lbi:LEPBI_I1259, appear to be sequence matches in KEGG and can belong to other species.

- Acrylyl-CoA + FADH2 => FAD + Propionyl-CoA in the cytosol. Propanoyl-Coa:(Acceptor) 2,3-Oxidoreductase (EC 1.3.99.3), encoded by lbi:LEPBI_I1259.
- L-Aspartate + H+ => beta-Alanine + CO2 in the cytosol. L-Aspartate 1-Carboxy-Lyase (Beta-Alanine-Forming) (EC 4.1.1.11, 4.1.1.15), encoded by pdn:HMPREF9137_2404.
- beta-Alanine + Pantoate + ATP => PPi + AMP + 2 H+ + PAN in the cytosol. Pantoate:Beta-Alanine Ligase (Amp-Forming) (EC 6.3.2.1), encoded by pdn:HMPREF9137_2405.

Genes: lbi:LEPBI_I1259, pdn:HMPREF9137_2405, pdn:HMPREF9137_2404